Terpenoid backbone biosynthesis - Bufo gargarizans (Asiatic toad)
KEGG pathway bgar00900
Organism: Bufo gargarizans (Asiatic toad) (Eukaryotes > Animals > Amphibians > Anura)
Derived from the reference map by orthology, which does not show that the pathway is active here.
Class: Metabolism > Metabolism of terpenoids and polyketides

Terpenoids, also known as isoprenoids, are a large class of natural products consisting of isoprene (C5) units. There are two biosynthetic pathways, the mevalonate pathway and the non-mevalonate pathway or the MEP/DOXP pathway, for the terpenoid building blocks: isopentenyl diphosphate (IPP) and dimethylallyl diphosphate (DMAPP). The action of prenyltransferases then generates higher-order building blocks: geranyl diphosphate (GPP), farsenyl diphosphate (FPP), and geranylgeranyl diphosphate (GGPP), which are the precursors of monoterpenoids (C10), sesquiterpenoids (C15), and diterpenoids (C20), respectively. Condensation of these building blocks gives rise to the precursors of sterols (C30) and carotenoids (C40). The MEP/DOXP pathway is absent in higher animals and fungi, but in green plants the MEP/DOXP and mevalonate pathways co-exist in separate cellular compartments. The MEP/DOXP pathway, operating in the plastids, is responsible for the formation of essential oil monoterpenes and linalyl acetate, some sesquiterpenes, diterpenes, and carotenoids and phytol. The mevalonate pathway, operating in the cytosol, gives rise to triterpenes, sterols, and most sesquiterpenes.

C5 isoprenoid biosynthesis, mevalonate pathway (module M00095, complete in this genome)
1. Acetyl-CoA <=> Acetoacetyl-CoA. 2 Acetyl-CoA <=> CoA + Acetoacetyl-CoA (R00238, EC 2.3.1.9). Catalysed by acetyl-CoA C-acetyltransferase: ACAT1 (122931107), ACAT2 (122934225).
2. Acetoacetyl-CoA + Acetyl-CoA => (S)-3-Hydroxy-3-methylglutaryl-CoA. (S)-3-Hydroxy-3-methylglutaryl-CoA + CoA <=> Acetyl-CoA + H2O + Acetoacetyl-CoA (R01978, EC 2.3.3.10). Catalysed by hydroxymethylglutaryl-CoA synthase: HMGCS1 (122924776).
3. (S)-3-Hydroxy-3-methylglutaryl-CoA => (R)-Mevalonate. (R)-Mevalonate + CoA + 2 NADP+ <=> (S)-3-Hydroxy-3-methylglutaryl-CoA + 2 NADPH + 2 H+ (R02082, EC 1.1.1.34). Catalysed by hydroxymethylglutaryl-CoA reductase (NADPH): 122924719, 122924720, 122935929, 122935954, 122935962.
4. (R)-Mevalonate => (R)-5-Phosphomevalonate. ATP + (R)-Mevalonate <=> ADP + (R)-5-Phosphomevalonate (R02245, EC 2.7.1.36). Catalysed by mevalonate kinase: MVK (122933743).
5. (R)-5-Phosphomevalonate => (R)-5-Diphosphomevalonate. ATP + (R)-5-Phosphomevalonate <=> ADP + (R)-5-Diphosphomevalonate (R03245, EC 2.7.4.2). Catalysed by phosphomevalonate kinase: PMVK (122932977).
6. (R)-5-Diphosphomevalonate => Isopentenyl diphosphate. ATP + (R)-5-Diphosphomevalonate <=> ADP + Orthophosphate + Isopentenyl diphosphate + CO2 (R01121, EC 4.1.1.33). Catalysed by diphosphomevalonate decarboxylase: MVD (122922518).
7. Isopentenyl diphosphate <=> Dimethylallyl diphosphate (R01123, EC 5.3.3.2). Catalysed by isopentenyl-diphosphate Delta-isomerase: 122923270.

C10-C20 isoprenoid biosynthesis, bacteria (module M00364, partly present)
1. Dimethylallyl diphosphate + Isopentenyl diphosphate => Geranyl diphosphate. Dimethylallyl diphosphate + Isopentenyl diphosphate <=> Diphosphate + Geranyl diphosphate (R01658, EC 2.5.1.1). Catalysed by geranylgeranyl diphosphate synthase, type III: GGPS1 (122934720).
2. Geranyl diphosphate + Isopentenyl diphosphate => trans,trans-Farnesyl diphosphate. Geranyl diphosphate + Isopentenyl diphosphate <=> Diphosphate + trans,trans-Farnesyl diphosphate (R02003, EC 2.5.1.10). Catalysed by geranylgeranyl diphosphate synthase, type III: GGPS1.
3. trans,trans-Farnesyl diphosphate + Isopentenyl diphosphate => Geranylgeranyl diphosphate. trans,trans-Farnesyl diphosphate + Isopentenyl diphosphate <=> Diphosphate + Geranylgeranyl diphosphate (R02061, EC 2.5.1.29). Catalysed by geranylgeranyl diphosphate synthase, type III: GGPS1.

Further reactions
  trans,trans-Farnesyl diphosphate => ditrans,polycis-Polyprenyl diphosphate. trans,trans-Farnesyl diphosphate + n Isopentenyl diphosphate <=> ditrans,polycis-Polyprenyl diphosphate + n Diphosphate (R05556, EC 2.5.1.87). Catalysed by dehydrodolichyl diphosphate syntase complex subunit NUS1: NUS1 (122934388).
  trans,trans-Farnesyl diphosphate => all-trans-Decaprenyl diphosphate. trans,trans-Farnesyl diphosphate + 7 Isopentenyl diphosphate <=> all-trans-Decaprenyl diphosphate + 7 Diphosphate (R09249, EC 2.5.1.91). Catalysed by decaprenyl-diphosphate synthase subunit 1: PDSS1 (122938034); decaprenyl-diphosphate synthase subunit 2: PDSS2 (122934458).
  trans,trans-Farnesyl diphosphate => S-Farnesyl protein. trans,trans-Farnesyl diphosphate + Protein-cysteine <=> S-Farnesyl protein + Diphosphate (R09844, EC 2.5.1.58). Catalysed by protein farnesyltransferase subunit beta: 122922182; protein farnesyltransferase/geranylgeranyltransferase type-1 subunit alpha: FNTA (122927353).
  S-Farnesyl protein => Protein C-terminal S-farnesyl-L-cysteine. S-Farnesyl protein + H2O <=> Protein C-terminal S-farnesyl-L-cysteine + Peptide (R09845, EC 3.4.24.84). Catalysed by STE24 endopeptidase: ZMPSTE24 (122931224); intramembrane prenyl-peptidase: RCE1 (122920125).
  Protein C-terminal S-farnesyl-L-cysteine => Protein C-terminal S-farnesyl-L-cysteine methyl ester. S-Adenosyl-L-methionine + Protein C-terminal S-farnesyl-L-cysteine <=> S-Adenosyl-L-homocysteine + Protein C-terminal S-farnesyl-L-cysteine methyl ester (R04496, EC 2.1.1.100). Catalysed by protein-S-isoprenylcysteine O-methyltransferase: ICMT (122928865).
  Farnesylcysteine => 2-trans,6-trans-Farnesal. Farnesylcysteine + Oxygen + H2O <=> 2-trans,6-trans-Farnesal + L-Cysteine + Hydrogen peroxide (R09562, EC 1.8.3.5, 1.8.3.6). Catalysed by prenylcysteine oxidase / farnesylcysteine lyase: PCYOX1 (122927443), 122927444.

Compounds on the reference map, across all species
Pyruvate; Acetyl-CoA; D-Glyceraldehyde 3-phosphate; Isopentenyl diphosphate; Dimethylallyl diphosphate; Acetoacetyl-CoA; Geranyl diphosphate; Geranylgeranyl diphosphate; (S)-3-Hydroxy-3-methylglutaryl-CoA; (R)-Mevalonate; trans,trans-Farnesyl diphosphate; (R)-5-Phosphomevalonate; (2E,6E)-Farnesol; (R)-5-Diphosphomevalonate; all-trans-Hexaprenyl diphosphate; cis-1,4-Polyisoprene; 2-trans,6-trans-Farnesal; all-trans-Nonaprenyl diphosphate; all-trans-Octaprenyl diphosphate; all-trans-Heptaprenyl diphosphate; all-trans-Pentaprenyl diphosphate; Protein C-terminal S-farnesyl-L-cysteine; di-trans,poly-cis-Undecaprenyl diphosphate; Protein C-terminal S-farnesyl-L-cysteine methyl ester; Phytyl diphosphate; ditrans,polycis-Polyprenyl diphosphate; Polyprenol; 2-C-Methyl-D-erythritol 4-phosphate; 4-(Cytidine 5'-diphospho)-2-C-methyl-D-erythritol; 2-Phospho-4-(cytidine 5'-diphospho)-2-C-methyl-D-erythritol; 1-Deoxy-D-xylulose 5-phosphate; 2-C-Methyl-D-erythritol 2,4-cyclodiphosphate; 1-Hydroxy-2-methyl-2-butenyl 4-diphosphate; Isoprene; 2-cis,6-trans-Farnesyl diphosphate; all-trans-Decaprenyl diphosphate; trans,octacis-Decaprenyl diphosphate; Farnesylcysteine; 2-cis,6-cis-Farnesyl diphosphate; tritrans,heptacis-Undecaprenyl diphosphate; trans,polycis-Polyprenyl diphosphate; S-Farnesyl protein; trans,trans-Farnesyl phosphate; Isopentenyl phosphate; (R)-Mevalonate 3-phosphate; (R)-Mevalonate 3,5-bisphosphate; trans-Anhydromevalonate 5-phosphate

Modules complete in this genome
  C5 isoprenoid biosynthesis, mevalonate pathway (M00095)

Related pathways
  Glycolysis / Gluconeogenesis; Steroid biosynthesis; Ubiquinone and other terpenoid-quinone biosynthesis; Cysteine and methionine metabolism; N-Glycan biosynthesis
